Organism: Paenibacillus oralis. Proteins placed by automatic annotation (unreviewed entries).

Member: galactokinase (EC 2.7.1.6). Genes: galK (EHV15_32025, A0A3P3U9R2)
  alpha-D-galactose + ATP = alpha-D-galactose 1-phosphate + ADP + H(+) [RHEA:13553]
Member: UDP-glucose--hexose-1-phosphate uridylyltransferase (EC 2.7.7.12). Genes: galT (EHV15_32015, A0A3P3UBP2)
  alpha-D-galactose 1-phosphate + UDP-alpha-D-glucose = alpha-D-glucose 1-phosphate + UDP-alpha-D-galactose [RHEA:13989]
Member: UDP-glucose 4-epimerase (EC 5.1.3.2). Genes: galE (EHV15_32020, A0A3P3UBY9)
  UDP-alpha-D-glucose = UDP-alpha-D-galactose [RHEA:22168]

Pathway: galactose metabolism (carbohydrate metabolism) in Paenibacillus oralis.
